A KEGG organism pathway
Organism: Podospora pseudocomata (Eukaryotes > Fungi > Ascomycetes > Sordariomycetes)
The steps and any description are KEGG's general ones. This genome's genes are matched to them by orthology.

## Reaction sequence 1
1) Acetyl-CoA + Oxaloacetate <=> Citrate. Citrate + CoA <=> Acetyl-CoA + H2O + Oxaloacetate (R00351, EC 2.3.3.1, 2.3.3.5). Catalysed by citrate synthase: CIT1 (87908877), QC762_404230 (87909787), CIT3 (87912583).
2) Citrate <=> Isocitrate. Citrate <=> cis-Aconitate + H2O (R01325, EC 4.2.1.3). Catalysed by aconitate hydratase: ACO1 (87910926). Then: Isocitrate <=> cis-Aconitate + H2O (R01900, EC 4.2.1.3). Catalysed by aconitate hydratase: ACO1. Alternatively: Citrate <=> Isocitrate (R01324, EC 4.2.1.3). Catalysed by aconitate hydratase: ACO1.
3) Isocitrate => 2-Oxoglutarate. Isocitrate + NADP+ <=> Oxalosuccinate + NADPH + H+ (R01899, EC 1.1.1.42). Catalysed by isocitrate dehydrogenase: IDP2 (87909655). Then: Oxalosuccinate <=> 2-Oxoglutarate + CO2 (R00268, EC 1.1.1.42). Catalysed by isocitrate dehydrogenase: IDP2. Alternatively: Isocitrate + NADP+ <=> 2-Oxoglutarate + CO2 + NADPH + H+ (R00267, EC 1.1.1.42). Catalysed by isocitrate dehydrogenase: IDP2. Alternatively: Isocitrate + NAD+ <=> 2-Oxoglutarate + CO2 + NADH + H+ (R00709, EC 1.1.1.41). Catalysed by isocitrate dehydrogenase (NAD+): IDH1 (87904882), IDH2 (87911866).
4) 2-Oxoglutarate + Enzyme N6-(lipoyl)lysine => [Dihydrolipoyllysine-residue succinyltransferase] S-succinyldihydrolipoyllysine. 2-Oxoglutarate + Thiamin diphosphate <=> 3-Carboxy-1-hydroxypropyl-ThPP + CO2 (R00621, EC 1.2.4.2). Catalysed by 2-oxoglutarate dehydrogenase E1 component: KGD1 (87912153). Then: 3-Carboxy-1-hydroxypropyl-ThPP + Enzyme N6-(lipoyl)lysine <=> [Dihydrolipoyllysine-residue succinyltransferase] S-succinyldihydrolipoyllysine + Thiamin diphosphate (R03316, EC 1.2.4.2). Catalysed by 2-oxoglutarate dehydrogenase E1 component: KGD1. Alternatively: 2-Oxoglutarate + Enzyme N6-(lipoyl)lysine <=> [Dihydrolipoyllysine-residue succinyltransferase] S-succinyldihydrolipoyllysine + CO2 (R01700, EC 1.2.4.2). Catalysed by 2-oxoglutarate dehydrogenase E1 component: KGD1.
5) [Dihydrolipoyllysine-residue succinyltransferase] S-succinyldihydrolipoyllysine <=> Succinyl-CoA + Enzyme N6-(dihydrolipoyl)lysine. Succinyl-CoA + Enzyme N6-(dihydrolipoyl)lysine <=> CoA + [Dihydrolipoyllysine-residue succinyltransferase] S-succinyldihydrolipoyllysine (R02570, EC 2.3.1.61). Catalysed by 2-oxoglutarate dehydrogenase E2 component (dihydrolipoamide succinyltransferase): KGD2 (87910868).
6) Enzyme N6-(dihydrolipoyl)lysine <=> Enzyme N6-(lipoyl)lysine. Enzyme N6-(dihydrolipoyl)lysine + NAD+ <=> Enzyme N6-(lipoyl)lysine + NADH + H+ (R07618, EC 1.8.1.4). Catalysed by dihydrolipoyl dehydrogenase: LPD1 (87910910).
7) Succinyl-CoA <=> Succinate. GTP + Succinate + CoA <=> GDP + Orthophosphate + Succinyl-CoA (R00432, EC 6.2.1.4). Catalysed by succinyl-CoA synthetase alpha subunit: LSC1_1 (87902860), LSC1_2 (87902868), QC762_112650 (87905592); succinyl-CoA synthetase beta subunit: LSC2 (87908973). Alternatively: ITP + Succinate + CoA <=> IDP + Orthophosphate + Succinyl-CoA (R00727, EC 6.2.1.4). Catalysed by succinyl-CoA synthetase alpha subunit: LSC1_1, LSC1_2, QC762_112650; succinyl-CoA synthetase beta subunit: LSC2.
8) Succinate <=> Fumarate. Quinone + Succinate <=> Hydroquinone + Fumarate (R02164, EC 1.3.5.1). Catalysed by succinate dehydrogenase (ubiquinone) flavoprotein subunit: SDH1 (87905257); succinate dehydrogenase (ubiquinone) iron-sulfur subunit: SDH2 (87905221); succinate dehydrogenase (ubiquinone) cytochrome b560 subunit: SDH3 (87907516); succinate dehydrogenase (ubiquinone) membrane anchor subunit: SDH4 (87904619).
9) Fumarate <=> (S)-Malate. (S)-Malate <=> Fumarate + H2O (R01082, EC 4.2.1.2). Catalysed by fumarate hydratase, class II: FUM1 (87906275).
10) (S)-Malate <=> Oxaloacetate. (S)-Malate + NAD+ <=> Oxaloacetate + NADH + H+ (R00342, EC 1.1.1.37). Catalysed by malate dehydrogenase: MDH1 (87908454), QC762_710620 (87913817).

## Reaction sequence 2
1) Pyruvate + Thiamin diphosphate => 2-(alpha-Hydroxyethyl)thiamine diphosphate. Pyruvate + Thiamin diphosphate <=> 2-(alpha-Hydroxyethyl)thiamine diphosphate + CO2 (R00014, EC 1.2.4.1). Catalysed by pyruvate dehydrogenase E1 component subunit alpha: PDA1 (87913757); pyruvate dehydrogenase E1 component subunit beta: PDB1 (87905902).
2) 2-(alpha-Hydroxyethyl)thiamine diphosphate + Enzyme N6-(lipoyl)lysine <=> [Dihydrolipoyllysine-residue acetyltransferase] S-acetyldihydrolipoyllysine + Thiamin diphosphate (R03270, EC 1.2.4.1). Catalysed by pyruvate dehydrogenase E1 component subunit alpha: PDA1; pyruvate dehydrogenase E1 component subunit beta: PDB1.
3) [Dihydrolipoyllysine-residue acetyltransferase] S-acetyldihydrolipoyllysine <=> Acetyl-CoA + Enzyme N6-(dihydrolipoyl)lysine. Acetyl-CoA + Enzyme N6-(dihydrolipoyl)lysine <=> CoA + [Dihydrolipoyllysine-residue acetyltransferase] S-acetyldihydrolipoyllysine (R02569, EC 2.3.1.12). Catalysed by pyruvate dehydrogenase E2 component (dihydrolipoyllysine-residue acetyltransferase): LAT1 (87908427).
Alternative to steps 1-3: Pyruvate => Acetyl-CoA. Pyruvate + CoA + NAD+ <=> Acetyl-CoA + CO2 + NADH + H+ (R00209, EC 1.2.1.104). Catalysed by pyruvate dehydrogenase E1 component subunit alpha: PDA1; pyruvate dehydrogenase E1 component subunit beta: PDB1; dihydrolipoyl dehydrogenase: LPD1; pyruvate dehydrogenase E2 component (dihydrolipoyllysine-residue acetyltransferase): LAT1.
4) Enzyme N6-(dihydrolipoyl)lysine <=> Enzyme N6-(lipoyl)lysine. Reaction R07618 (LPD1), as in step 6 of reaction sequence 1.

## Further reactions
Acetyl-CoA + Oxaloacetate <=> Citrate. ATP + Citrate + CoA <=> ADP + Orthophosphate + Acetyl-CoA + Oxaloacetate (R00352, EC 2.3.3.8). Catalysed by ATP citrate (pro-S)-lyase: acl1 (87909132), acl2 (87909133).
Oxaloacetate => Phosphoenolpyruvate. ATP + Oxaloacetate <=> ADP + Phosphoenolpyruvate + CO2 (R00341, EC 4.1.1.49). Catalysed by phosphoenolpyruvate carboxykinase (ATP): PCK1 (87909668).
Pyruvate => Oxaloacetate. ATP + Pyruvate + HCO3- <=> ADP + Orthophosphate + Oxaloacetate (R00344, EC 6.4.1.1). Catalysed by pyruvate carboxylase: PYC1 (87905156).

This pathway is Citrate cycle (TCA cycle) - Podospora pseudocomata.
KEGG pathway ppsd00020
Class: Metabolism > Carbohydrate metabolism

## Modules complete in this genome
Citrate cycle, first carbon oxidation, oxaloacetate => 2-oxoglutarate (M00010)
Citrate cycle, second carbon oxidation, 2-oxoglutarate => oxaloacetate (M00011)
Gluconeogenesis, oxaloacetate => fructose-6P (M00003)
Citrate cycle (TCA cycle, Krebs cycle) (M00009)
Pyruvate oxidation, pyruvate => acetyl-CoA (M00307)
